Organism: Aspergillus novofumigatus IBT 16806. Proteins placed by automatic annotation (unreviewed entries).

Sub-pathway: 2-dehydro-3-deoxy-D-gluconate from pectin
Step 1 of 5: pectinesterase (EC 3.1.1.11). Genes: P174DRAFT_454238 (A0A2I1BXP6), P174DRAFT_375846 (A0A2I1C0P2)
  [(1->4)-alpha-D-galacturonosyl methyl ester](n) + n H2O = [(1->4)-alpha-D-galacturonosyl](n) + n methanol + n H(+) [RHEA:22380]

Not placed at a step:
Other members. Genes: P174DRAFT_495718 (A0A2I1C0V6), P174DRAFT_374381 (A0A2I1C2H0)

Pathway: pectin degradation (glycan metabolism) in Aspergillus novofumigatus IBT 16806.
